# Polyketide sugar unit biosynthesis - Chania multitudinisentens
KEGG pathway sfo00523
Organism: Chania multitudinisentens (Prokaryotes > Bacteria > Enterobacteria > Chania)
Derived from the reference map by orthology, which does not show that the pathway is active here.
Class: Metabolism > Metabolism of terpenoids and polyketides

[dTDP-L-Rha biosynthesis, Glc-1P => dTDP-L-Rha (module M00793, partly present)]
(1) D-Glucose 1-phosphate => dTDP-glucose. dTTP + D-Glucose 1-phosphate <=> Diphosphate + dTDP-glucose (R02328, EC 2.7.7.24). Catalysed by glucose-1-phosphate thymidylyltransferase: Z042_12825.
(2) dTDP-glucose => dTDP-4-oxo-6-deoxy-D-glucose. dTDP-glucose <=> dTDP-4-oxo-6-deoxy-D-glucose + H2O (R06513, EC 4.2.1.46). Catalysed by dTDP-glucose 4,6-dehydratase: Z042_12820.
(3) dTDP-4-oxo-6-deoxy-D-glucose => dTDP-4-dehydro-beta-L-rhamnose. Reaction R06514. No gene is listed for this step.
(4) dTDP-4-dehydro-beta-L-rhamnose => dTDP-L-rhamnose. Reaction R02777. No gene is listed for this step.
